A KEGG organism pathway
Organism: Rickettsia sp. MEAM1 (Bemisia tabaci) (Prokaryotes > Bacteria > Alphaproteobacteria > Rickettsia)
Genes are placed on KEGG's reference pathway by orthology. The organism may not use every step.
Only part of this genome's gene assignments is listed here.

## Reactions
Cys-Gly => Glycine + L-Cysteine. Cys-Gly + H2O <=> L-Cysteine + Glycine (R00899, EC 3.4.11.1). Catalysed by leucyl aminopeptidase: BA173_03520.
RX + Glutathione => R-S-Glutathione. RX + Glutathione <=> Halide + R-S-Glutathione (R03522, EC 2.5.1.18). Catalysed by glutathione S-transferase: BA173_04540.
R-S-Cysteinylglycine => S-Substituted L-cysteine + Glycine. R-S-Cysteinylglycine + H2O <=> S-Substituted L-cysteine + Glycine (R04951, EC 3.4.11.1). Catalysed by leucyl aminopeptidase: BA173_03520.
NADP+ => NADPH. Isocitrate + NADP+ <=> 2-Oxoglutarate + CO2 + NADPH + H+ (R00267, EC 1.1.1.42). Catalysed by isocitrate dehydrogenase: BA173_01935.

Name of this pathway: Glutathione metabolism - Rickettsia sp. MEAM1 (Bemisia tabaci)
KEGG pathway ric00480
Class: Metabolism > Metabolism of other amino acids
